Pathway: glutathione synthase deficiency pathway
Species: Chinchilla lanigera
Database: Rat Genome Database Pathway Ontology annotations
Description: A condition resulting from alterations in the glutathione biosynthesis pathway.
Identifier: PW:0002019
Synonyms: pyroglutamic aciduria pathway
Parent terms: is a inborn error of amino acid metabolism pathway
Evidence codes: ISO sequence orthology

Genes annotated directly: ISO from SMPDB (10):
Anpep Casp7 Gclc Gclm Ggct Ggt6 Gpx1 Gsr Gss Oplah
